Organism: Balearica regulorum gibbericeps. Proteins placed by automatic annotation (unreviewed entries).

Sub-pathway: D-glyceraldehyde 3-phosphate and acetaldehyde from 2-deoxy-alpha-D-ribose 1-phosphate
Step 2 of 2: deoxyribose-phosphate aldolase (EC 4.1.2.4). Genes: N312_06420 (A0A087VI57)
  2-deoxy-D-ribose 5-phosphate = D-glyceraldehyde 3-phosphate + acetaldehyde [RHEA:12821]

Pathway: 2-deoxy-D-ribose 1-phosphate degradation (carbohydrate degradation) in Balearica regulorum gibbericeps.
